Organism: Zea mays M37W
Source: MaizeGDB_E2P2_M37W E2P2 pathway table (computationally predicted pathway/genome database)

Reactions in order:
1. L-valine + 2-oxoglutarate <=> L-glutamate + 3-methyl-2-oxobutanoate (EC 2.6.1.42)
   enzyme: branched-chain-amino-acid transaminase, encoded by Zm00032ab009950, Zm00032ab017930, Zm00032ab023540, Zm00032ab201270, Zm00032ab323160, Zm00032ab358010, Zm00032ab411690, Zm00032ab421500
2. 3-methyl-2-oxobutanoate + coenzyme A + NAD+ => isobutanoyl-CoA + CO2 + NADH (EC 1.2.1.25)
   no enzyme is linked to this step in the database
3. isobutanoyl-CoA + an oxidized electron-transfer flavoprotein + H+ => methylacrylyl-CoA + a reduced electron-transfer flavoprotein (EC 1.3.8.5)
   no enzyme is linked to this step in the database
4. methylacrylyl-CoA + H2O => (S)-3-hydroxy-isobutanoyl-CoA (EC 4.2.1.17)
   enzyme: enoyl-CoA hydratase, encoded by Zm00032ab023730, Zm00032ab119210, Zm00032ab119260, Zm00032ab210650, Zm00032ab245490, Zm00032ab245500, Zm00032ab245510, Zm00032ab257680, Zm00032ab257690, Zm00032ab297830, Zm00032ab333030, Zm00032ab355880, Zm00032ab428100
5. (S)-3-hydroxy-isobutanoyl-CoA + H2O => (S)-3-hydroxy-isobutanoate + H+ + coenzyme A (EC 3.1.2.4)
   enzyme: 3-hydroxyisobutyryl-CoA hydrolase, encoded by Zm00032ab023730, Zm00032ab157660, Zm00032ab333030, Zm00032ab402340, Zm00032ab428100
6. (S)-3-hydroxy-isobutanoate + NAD+ => H+ + NADH + (S)-methylmalonate-semialdehyde (EC 1.1.1.31)
   enzyme: 3-hydroxyisobutyrate dehydrogenase, encoded by Zm00032ab232140, Zm00032ab342860
7. (S)-methylmalonate-semialdehyde + coenzyme A + NAD+ + H2O => propanoyl-CoA + hydrogen carbonate + NADH + H+ (EC 1.2.1.27)
   enzyme: methylmalonate-semialdehyde dehydrogenase (CoA acylating), encoded by Zm00032ab315080
8. L-glutamate + (S)-methylmalonate-semialdehyde <=> 2-oxoglutarate + (S)-3-amino-2-methylpropanoate (EC 2.6.1.22)
   no enzyme is linked to this step in the database
   follows step 6

Genes (26): Zm00032ab009950, Zm00032ab017930, Zm00032ab023540, Zm00032ab201270, Zm00032ab323160, Zm00032ab358010, Zm00032ab411690, Zm00032ab421500, Zm00032ab023730, Zm00032ab119210, Zm00032ab119260, Zm00032ab210650, Zm00032ab245490, Zm00032ab245500, Zm00032ab245510, Zm00032ab257680, Zm00032ab257690, Zm00032ab297830, Zm00032ab333030, Zm00032ab355880, Zm00032ab428100, Zm00032ab157660, Zm00032ab402340, Zm00032ab232140, Zm00032ab342860, Zm00032ab315080

Pathway name: L-valine degradation I

Identifier: VALDEG-PWY
Pathway class: L-valine Degradation
Linked pathways: 3-methyl-2-oxobutanoate -> phosphopantothenate biosynthesis I
Evidence in the reference record: computational

Summary (from the reference record of this pathway):
In plants the branched-chain amino acids, leucine, isoleucine and valine, can be broken down. The end products of the catabolic pathways, acetyl-CoA, propionyl-CoA and acetoacetate, enter the TCA cycle to generate energy. The branched-chain amino acids promote their own degradations, but only during seed germination, senescence, or under sugar starvation. It suggests the degradation pathways provide alternative carbon sources for the plant during severe conditions. In addition, the branched-chain amino acids and their derived alpha-keto acids are cytotoxic. Thus the degradation pathways may be an important detoxification mechanism to prevent their build-up. Degradation of the three branched-chain amino acids shares the same enzymes for the initial steps. All the Arabidopsis enzymes for leucine degradation have been detected in mitochondria[PMID 14764908], suggesting a mitochondrial location of the pathway. A few later step enzymes for isoleucine and valine degradation were not detected in this organelle. Rather, they were found in peroxisomes. It is possible that the degradation of isoleucine and valine spans mitochondria and peroxisomes in Arabidopsis[PMID 14764908]. In some other plants including mung bean and sunflower, isolated peroxisomes can convert labeled branched-chain amino acids to propionyl- and acetyl-CoAs. It indicates peroxisomes could be the sole location of branched-chain amino acid degradation pathways in certain species[PMID 16666252, 16667190].
